Organism: Capsicum annuum
Source: MapMan bin assignment (PLAZA 5.0)

Genes assigned to this bin (26):
CAN.G1164.21 CAN.G1437.7 CAN.G1529.11 CAN.G411.38 CAN.G767.17 CAN.G1121.2 CAN.G856.2 CAN.G65.129 CAN.G231.18 CAN.G1030.16 CAN.G1569.3 CAN.G424.17 CAN.G298.55 CAN.G1131.21 CAN.G803.13 CAN.G411.34 CAN.G824.29 CAN.G1386.1 CAN.G433.1 CAN.G660.5 CAN.G641.21 CAN.G137.1 CAN.G676.28 CAN.G20.1 CAN.G981.8
CAN.G5.48

MapMan bin: RNA biosynthesis > transcriptional regulation > transcription factor (HSF)
Identifier: 15.5.13
Parent bin: RNA biosynthesis > transcriptional regulation
